Cell wall organisation > cellulose > cellulose synthase complex (CSC) > CSC trafficking > regulatory protein (SHOU4)
Brachypodium distachyon, MapMan bin assignment (PLAZA 5.0)

Identifier: 21.1.1.3.1
Parent bin: Cell wall organisation > cellulose > cellulose synthase complex (CSC) > CSC trafficking

Genes assigned to this bin (3):
- LOC100825996 (uncharacterized membrane protein At1g16860)
- LOC100845310 (uncharacterized membrane protein At1g16860)
- LOC100844386 (uncharacterized membrane protein At1g16860)
